Pathway: Pyruvate metabolism - Janthinobacterium tructae
KEGG pathway jas00620
Organism: Janthinobacterium tructae (Prokaryotes > Bacteria > Betaproteobacteria > Janthinobacterium)
The steps and any description are KEGG's general ones. This genome's genes are matched to them by orthology.
Class: Metabolism > Carbohydrate metabolism

Pyruvate oxidation, pyruvate => acetyl-CoA (module M00307, complete in this genome):
1) Pyruvate + Thiamin diphosphate => 2-(alpha-Hydroxyethyl)thiamine diphosphate. Pyruvate + Thiamin diphosphate <=> 2-(alpha-Hydroxyethyl)thiamine diphosphate + CO2 (R00014, EC 1.2.4.1). Catalysed by pyruvate dehydrogenase E1 component: aceE (FJQ89_13250).
2) 2-(alpha-Hydroxyethyl)thiamine diphosphate + Enzyme N6-(lipoyl)lysine <=> [Dihydrolipoyllysine-residue acetyltransferase] S-acetyldihydrolipoyllysine + Thiamin diphosphate (R03270, EC 1.2.4.1). Catalysed by pyruvate dehydrogenase E1 component: aceE.
3) [Dihydrolipoyllysine-residue acetyltransferase] S-acetyldihydrolipoyllysine <=> Acetyl-CoA + Enzyme N6-(dihydrolipoyl)lysine. Acetyl-CoA + Enzyme N6-(dihydrolipoyl)lysine <=> CoA + [Dihydrolipoyllysine-residue acetyltransferase] S-acetyldihydrolipoyllysine (R02569, EC 2.3.1.12). Catalysed by pyruvate dehydrogenase E2 component (dihydrolipoyllysine-residue acetyltransferase): aceF (FJQ89_13245).
Alternative to steps 1-3: Pyruvate => Acetyl-CoA. Pyruvate + CoA + NAD+ <=> Acetyl-CoA + CO2 + NADH + H+ (R00209, EC 1.2.1.104). Catalysed by pyruvate dehydrogenase E1 component: aceE; dihydrolipoyl dehydrogenase: lpdA (FJQ89_11150), lpdA (FJQ89_13240), FJQ89_17550; pyruvate dehydrogenase E2 component (dihydrolipoyllysine-residue acetyltransferase): aceF.
4) Enzyme N6-(dihydrolipoyl)lysine <=> Enzyme N6-(lipoyl)lysine. Enzyme N6-(dihydrolipoyl)lysine + NAD+ <=> Enzyme N6-(lipoyl)lysine + NADH + H+ (R07618, EC 1.8.1.4). Catalysed by dihydrolipoyl dehydrogenase: lpdA, FJQ89_17550.

Phosphate acetyltransferase-acetate kinase pathway, acetyl-CoA => acetate (module M00579, complete in this genome):
1) Acetyl-CoA <=> Acetyl phosphate. Acetyl-CoA + Orthophosphate <=> CoA + Acetyl phosphate (R00230, EC 2.3.1.8). Catalysed by phosphate acetyltransferase: FJQ89_14995, pta (FJQ89_27165).
2) Acetyl phosphate <=> Acetate. ATP + Acetate <=> ADP + Acetyl phosphate (R00315, EC 2.7.2.1). Catalysed by acetate kinase: FJQ89_14990.

CAM (Crassulacean acid metabolism), dark (module M00168, complete in this genome):
1) Phosphoenolpyruvate + CO2 => Oxaloacetate. Orthophosphate + Oxaloacetate <=> H2O + Phosphoenolpyruvate + CO2 (R00345, EC 4.1.1.31). Catalysed by phosphoenolpyruvate carboxylase: FJQ89_06110, FJQ89_27005.
2) Oxaloacetate <=> (S)-Malate. (S)-Malate + NAD+ <=> Oxaloacetate + NADH + H+ (R00342, EC 1.1.1.37). Catalysed by malate dehydrogenase: FJQ89_11225.

Further reactions:
(S)-Malate <=> Pyruvate + CO2. (S)-Malate + NADP+ <=> Pyruvate + CO2 + NADPH + H+ (R00216, EC 1.1.1.40). Catalysed by malate dehydrogenase (oxaloacetate-decarboxylating)(NADP+): FJQ89_13770, FJQ89_15510.
Pyruvate <=> Phosphoenolpyruvate. ATP + Pyruvate + H2O <=> AMP + Phosphoenolpyruvate + Orthophosphate (R00199, EC 2.7.9.2). Catalysed by pyruvate, water dikinase: ppsA (FJQ89_02255).
Phosphoenolpyruvate => Pyruvate. ATP + Pyruvate <=> ADP + Phosphoenolpyruvate (R00200, EC 2.7.1.40). Catalysed by pyruvate kinase: pyk (FJQ89_06100), pyk (FJQ89_15665).
Acetate <=> Acetyl adenylate. ATP + Acetate <=> Diphosphate + Acetyl adenylate (R00316, EC 6.2.1.1). Catalysed by acetyl-CoA synthetase: acs (FJQ89_23700).
Acetyl adenylate <=> Acetyl-CoA. Acetyl adenylate + CoA <=> AMP + Acetyl-CoA (R00236, EC 6.2.1.1). Catalysed by acetyl-CoA synthetase: acs.
Acetyl-CoA => Acetoacetyl-CoA. 2 Acetyl-CoA <=> CoA + Acetoacetyl-CoA (R00238, EC 2.3.1.9). Catalysed by acetyl-CoA C-acetyltransferase: FJQ89_17850, FJQ89_19175.
Acetate <=> Acetyl-CoA. Succinyl-CoA + Acetate <=> Acetyl-CoA + Succinate (R10343, EC 2.8.3.18). Catalysed by succinyl-CoA:acetate CoA-transferase: FJQ89_11265.
Acetyl-CoA => Malonyl-CoA. ATP + Acetyl-CoA + HCO3- <=> ADP + Orthophosphate + Malonyl-CoA (R00742, EC 6.4.1.2). Catalysed by acetyl-CoA carboxylase, biotin carboxylase subunit: accC (FJQ89_14670); acetyl-CoA carboxylase carboxyl transferase subunit alpha: FJQ89_00175; acetyl-CoA carboxylase carboxyl transferase subunit beta: FJQ89_11710; acetyl-CoA carboxylase biotin carboxyl carrier protein: FJQ89_14665.
Acetyl-CoA => alpha-Isopropylmalate. alpha-Isopropylmalate + CoA <=> Acetyl-CoA + 3-Methyl-2-oxobutanoic acid + H2O (R01213, EC 2.3.3.13). Catalysed by 2-isopropylmalate synthase: leuA (FJQ89_01005), FJQ89_10605.
(R)-Lactate => Pyruvate. (R)-Lactate + 2 Ferricytochrome c <=> Pyruvate + 2 Ferrocytochrome c + 2 H+ (R00197, EC 1.1.2.4). Catalysed by D-lactate dehydrogenase (cytochrome): FJQ89_12190.
(R)-Lactate => Pyruvate. (R)-Lactate + Acceptor <=> Pyruvate + Reduced acceptor (R00297, EC 1.1.99.6). Catalysed by D-lactate dehydrogenase: FJQ89_00420.
(R)-Lactate <=> Pyruvate. (R)-Lactate + NAD+ <=> Pyruvate + NADH + H+ (R00704, EC 1.1.1.28). Catalysed by D-lactate dehydrogenase: FJQ89_04315.
Phosphoenolpyruvate => Pyruvate. Nucleoside triphosphate + Pyruvate <=> NDP + Phosphoenolpyruvate (R02320, EC 2.7.1.40). Catalysed by pyruvate kinase: pyk.
Oxaloacetate <=> Phosphoenolpyruvate. GTP + Oxaloacetate <=> GDP + Phosphoenolpyruvate + CO2 (R00431, EC 4.1.1.32). Catalysed by phosphoenolpyruvate carboxykinase (GTP): FJQ89_17345.
Oxaloacetate <=> Phosphoenolpyruvate. ITP + Oxaloacetate <=> IDP + Phosphoenolpyruvate + CO2 (R00726, EC 4.1.1.32). Catalysed by phosphoenolpyruvate carboxykinase (GTP): FJQ89_17345.
(S)-Malate <=> Fumarate. (S)-Malate <=> Fumarate + H2O (R01082, EC 4.2.1.2). Catalysed by fumarate hydratase, class I: FJQ89_23690; fumarate hydratase, class II: fumC (FJQ89_24345).
(S)-Malate <=> Oxaloacetate. (S)-Malate + FAD <=> Oxaloacetate + FADH2 (R01257, EC 1.1.5.4). Catalysed by malate dehydrogenase (quinone): mqo (FJQ89_14815).
Ethanol <=> Acetaldehyde. Ethanol + NADP+ <=> Acetaldehyde + NADPH + H+ (R00746, EC 1.1.1.2). Catalysed by alcohol dehydrogenase (NADP+): FJQ89_04000.
Acetaldehyde <=> Acetate. Acetaldehyde + NAD+ + H2O <=> Acetate + NADH + H+ (R00710, EC 1.2.1.3). Catalysed by aldehyde dehydrogenase (NAD+): FJQ89_23005.
Acetaldehyde <=> Acetate. Acetaldehyde + NADP+ + H2O <=> Acetate + NADPH + H+ (R00711, EC 1.2.1.-). Catalysed by aldehyde dehydrogenase: FJQ89_21570.
Ethanol <=> Acetaldehyde. Ethanol + NAD+ <=> Acetaldehyde + NADH + H+ (R00754, EC 1.1.1.1). Catalysed by S-(hydroxymethyl)glutathione dehydrogenase / alcohol dehydrogenase: FJQ89_21170, FJQ89_22170; alcohol dehydrogenase, propanol-preferring: FJQ89_02740, FJQ89_04980.
(R)-S-Lactoylglutathione => (R)-Lactate. (R)-S-Lactoylglutathione + H2O <=> Glutathione + (R)-Lactate (R01736, EC 3.1.2.6). Catalysed by hydroxyacylglutathione hydrolase: gloB (FJQ89_07445).
(R)-S-Lactoylglutathione <=> Methylglyoxal. (R)-S-Lactoylglutathione <=> Glutathione + Methylglyoxal (R02530, EC 4.4.1.5). Catalysed by lactoylglutathione lyase: gloA (FJQ89_16000).
Ethanol <=> Acetaldehyde. Ethanol + 2 Ferricytochrome c <=> 2 Ferrocytochrome c + Acetaldehyde + 2 H+ (R05198, EC 1.1.2.8). Catalysed by alcohol dehydrogenase (cytochrome c): FJQ89_21580.

Other genes on the map:
FJQ89_09095: alpha-hydroxy-acid oxidizing protein [K29125; EC 1.1.5.15]
FJQ89_18085: glyoxylate/hydroxypyruvate reductase
FJQ89_07960: D-glycerate dehydrogenase [K00090; EC 1.1.1.79, 1.1.1.81, 1.1.1.215]
FJQ89_07450: malate synthase

Modules complete in this genome:
Phosphate acetyltransferase-acetate kinase pathway, acetyl-CoA => acetate (M00579)
CAM (Crassulacean acid metabolism), dark (M00168)
Pyruvate oxidation, pyruvate => acetyl-CoA (M00307)
